# beta-Alanine metabolism - Dyella jiangningensis
KEGG pathway dji00410
Organism: Dyella jiangningensis (Prokaryotes > Bacteria > other Gammaproteobacteria > Dyella)
The steps and any description are KEGG's general ones. This genome's genes are matched to them by orthology.
Class: Metabolism > Metabolism of other amino acids

Reactions:
* Propenoyl-CoA <=> 3-Hydroxypropionyl-CoA. 3-Hydroxypropionyl-CoA <=> Propenoyl-CoA + H2O (R03045, EC 4.2.1.17). Catalysed by 3-hydroxyacyl-CoA dehydrogenase / enoyl-CoA hydratase / 3-hydroxybutyryl-CoA epimerase: CH75_10825.
* beta-Alanine <=> 3-Oxopropanoate. beta-Alanine + 2-Oxoglutarate <=> 3-Oxopropanoate + L-Glutamate (R00908, EC 2.6.1.19). Catalysed by 4-aminobutyrate aminotransferase / (S)-3-amino-2-methylpropionate transaminase / 5-aminovalerate transaminase: CH75_02885.
* beta-Alanine => Pantothenate. ATP + (R)-Pantoate + beta-Alanine <=> AMP + Diphosphate + Pantothenate (R02473, EC 6.3.2.1). Catalysed by pantoate--beta-alanine ligase: CH75_04215.
* L-Aspartate => beta-Alanine. L-Aspartate <=> beta-Alanine + CO2 (R00489, EC 4.1.1.11). Catalysed by aspartate 1-decarboxylase: CH75_04220.
